A KEGG organism pathway
Organism: Bradyrhizobium vignae (Prokaryotes > Bacteria > Alphaproteobacteria > Bradyrhizobium)
Genes are placed on KEGG's reference pathway by orthology. The organism may not use every step.

[Reaction sequence 1]
(1) D-Glucose 1-phosphate => dTDP-glucose. dTTP + D-Glucose 1-phosphate <=> Diphosphate + dTDP-glucose (R02328, EC 2.7.7.24). Catalysed by glucose-1-phosphate thymidylyltransferase: rffH (BRAD3257_2831), rffH (BRAD3257_3112), BRAD3257_5343.
(2) dTDP-glucose => dTDP-4-oxo-6-deoxy-D-glucose. dTDP-glucose <=> dTDP-4-oxo-6-deoxy-D-glucose + H2O (R06513, EC 4.2.1.46). Catalysed by dTDP-glucose 4,6-dehydratase: rmlB (BRAD3257_2829), rffG (BRAD3257_3122).
(3) dTDP-4-oxo-6-deoxy-D-glucose <=> dTDP-4-dehydro-beta-L-rhamnose (R06514, EC 5.1.3.13). Catalysed by dTDP-4-dehydrorhamnose 3,5-epimerase: rmlC (BRAD3257_2828), BRAD3257_2868.
(4) dTDP-4-dehydro-beta-L-rhamnose => dTDP-L-rhamnose. dTDP-L-rhamnose + NADP+ <=> dTDP-4-dehydro-beta-L-rhamnose + NADPH + H+ (R02777, EC 1.1.1.133). Catalysed by dTDP-4-dehydrorhamnose reductase: rmlD (BRAD3257_7328), BRAD3257_2830.

[Further reactions]
  dTDP-6-deoxy-beta-L-talose <=> dTDP-L-rhamnose (R10279, EC 5.1.3.25). Catalysed by dTDP-L-rhamnose 4-epimerase: BRAD3257_5347.

Name of this pathway: Polyketide sugar unit biosynthesis - Bradyrhizobium vignae
KEGG pathway bvz00523
Class: Metabolism > Metabolism of terpenoids and polyketides

[Modules complete in this genome]
  dTDP-L-Rha biosynthesis, Glc-1P => dTDP-L-Rha (M00793)
